5,6,7,8-tetrahydromethanopterin biosynthesis in Halalkalicoccus jeotgali B3

Class: Cofactor biosynthesis. Proteins placed by automatic annotation (unreviewed entries).

Member: GTP cyclohydrolase IV (EC 3.5.4.39). Genes: mptA (C497_15538, D8J829)
  GTP + H2O = 7,8-dihydroneopterin 2',3'-cyclic phosphate + formate + diphosphate + H(+) [RHEA:25860]
Member: beta-ribofuranosylphenol 5'-phosphate synthase (EC 2.4.2.54). Genes: C497_04227 (D8JA40)
  5-phospho-alpha-D-ribose 1-diphosphate + 4-hydroxybenzoate + H(+) = 4-(beta-D-ribofuranosyl)phenol 5'-phosphate + CO2 + diphosphate [RHEA:48556]
